Fructose and mannose metabolism - Bacillus aerophilus
KEGG pathway baer00051
Organism: Bacillus aerophilus (Prokaryotes > Bacteria > Bacilli > Bacillus)
Derived from the reference map by orthology, which does not show that the pathway is active here.
Class: Metabolism > Carbohydrate metabolism

Reactions
  D-Fructose 6-phosphate <=> D-Mannose 6-phosphate. D-Mannose 6-phosphate <=> D-Fructose 6-phosphate (R00772, EC 5.3.1.8). Catalysed by mannose-6-phosphate isomerase: BAE_05100.
  D-Fructose => D-Fructose 6-phosphate. ATP + D-Fructose <=> ADP + D-Fructose 6-phosphate (R00760, EC 2.7.1.4). Catalysed by fructokinase: BAE_03590, BAE_08970.
  D-Fructose 6-phosphate => D-Fructose 1,6-bisphosphate. ATP + D-Fructose 6-phosphate <=> ADP + D-Fructose 1,6-bisphosphate (R00756, EC 2.7.1.11). Catalysed by 6-phosphofructokinase 1: pfkA (BAE_01275).
  D-Fructose 1,6-bisphosphate => D-Fructose 6-phosphate. D-Fructose 1,6-bisphosphate + H2O <=> D-Fructose 6-phosphate + Orthophosphate (R00762, EC 3.1.3.11). Catalysed by fructose-1,6-bisphosphatase II: glpX (BAE_05670).
  D-Fructose 1,6-bisphosphate <=> D-Glyceraldehyde 3-phosphate. D-Fructose 1,6-bisphosphate <=> Glycerone phosphate + D-Glyceraldehyde 3-phosphate (R01068, EC 4.1.2.13). Catalysed by fructose-bisphosphate aldolase, class II: fba (BAE_05685).
  D-Glyceraldehyde 3-phosphate <=> Glycerone phosphate (R01015, EC 5.3.1.1). Catalysed by triosephosphate isomerase (TIM): BAE_03830.
  D-Fructose 1-phosphate <=> Glycerone phosphate + D-Glyceraldehyde (R02568, EC 4.1.2.13). Catalysed by fructose-bisphosphate aldolase, class II: fba.
  D-Fructose 1-phosphate => D-Fructose 1,6-bisphosphate. ATP + D-Fructose 1-phosphate <=> ADP + D-Fructose 1,6-bisphosphate (R13203, EC 2.7.1.56). Catalysed by 1-phosphofructokinase: pfkB (BAE_14555).
  D-Fructose => D-Fructose 1-phosphate. Protein N(pi)-phospho-L-histidine + D-Fructose <=> Protein histidine + D-Fructose 1-phosphate (R03232, EC 2.7.1.202). Catalysed by fructose PTS system EIIA component: BAE_08990, BAE_16710; fructose PTS system EIIB component: BAE_08985; fructose PTS system EIIBC or EIIC component: BAE_08980, BAE_14560, BAE_16715.
  1,4-beta-D-Mannan => D-Mannose. 1,4-beta-D-Mannan + (n-1) H2O <=> n D-Mannose (R01332, EC 3.2.1.78). Catalysed by mannan endo-1,4-beta-mannosidase: BAE_15700.
  D-Sorbitol <=> D-Fructose. D-Sorbitol + NAD+ <=> D-Fructose + NADH + H+ (R00875, EC 1.1.1.14). Catalysed by L-iditol 2-dehydrogenase: BAE_13780.
  alpha-D-Glucose <=> D-Fructose (R00878, EC 5.3.1.5). Catalysed by xylose isomerase: xylA (BAE_17030).
  D-Sorbitol => Sorbitol 6-phosphate. Protein N(pi)-phospho-L-histidine + D-Sorbitol <=> Protein histidine + Sorbitol 6-phosphate (R05820, EC 2.7.1.198). Catalysed by glucitol/sorbitol PTS system EIIA component: BAE_15055; glucitol/sorbitol PTS system EIIB component: BAE_15050; glucitol/sorbitol PTS system EIIC component: BAE_15045.
  D-Allose 6-phosphate <=> D-Allulose 6-phosphate (R09030, EC 5.3.1.6). Catalysed by ribose 5-phosphate isomerase B: rpiB (BAE_05595).
  D-Allulose 6-phosphate <=> D-Fructose 6-phosphate (R09031, EC 5.1.3.-). Catalysed by D-allulose-6-phosphate 3-epimerase: BAE_16650.
  D-Mannitol 1-phosphate <=> D-Fructose 6-phosphate. D-Mannitol 1-phosphate + NAD+ <=> D-Fructose 6-phosphate + NADH + H+ (R00758, EC 1.1.1.17). Catalysed by mannitol-1-phosphate 5-dehydrogenase: BAE_09790.
  Mannitol => D-Mannitol 1-phosphate. Protein N(pi)-phospho-L-histidine + Mannitol <=> Protein histidine + D-Mannitol 1-phosphate (R02704, EC 2.7.1.197). Catalysed by mannitol PTS system EIIA component: BAE_09785; mannitol PTS system EIICBA or EIICB component: BAE_09780.
